A KEGG organism pathway
Organism: Pseudogulbenkiania sp. NH8B (Prokaryotes > Bacteria > Betaproteobacteria > Pseudogulbenkiania)
Genes are placed on KEGG's reference pathway by orthology. The organism may not use every step.

Genes
- rpoB (NH8B_0352): DNA-directed RNA polymerase, beta subunit [K03043; EC 2.7.7.6]
- rpoC (NH8B_0353): DNA-directed RNA polymerase, beta' subunit [K03046; EC 2.7.7.6]
- rpoA (NH8B_0384): DNA-directed RNA polymerase, alpha subunit [K03040; EC 2.7.7.6]
- rpoZ (NH8B_3476): DNA-directed RNA polymerase, omega subunit [K03060; EC 2.7.7.6]

Name of this pathway: RNA polymerase - Pseudogulbenkiania sp. NH8B
KEGG pathway pse03020
Class: Genetic Information Processing > Transcription
